Cellular respiration > oxidative phosphorylation > cytochrome c reductase complex > Rieske iron-sulphur component UCR1
Trochodendron aralioides, MapMan bin assignment (PLAZA 5.0)

Identifier: 2.4.3.4
Parent bin: Cellular respiration > oxidative phosphorylation > cytochrome c reductase complex

Genes assigned to this bin (3):
- TAR622G1177
- TAR629G3361
- TAR371G0123
